Nitrogen metabolism - Echinicola marina
KEGG pathway emai00910
Organism: Echinicola marina (Prokaryotes > Bacteria > Bacteroidota > Echinicola)
Derived from the reference map by orthology, which does not show that the pathway is active here.
Class: Metabolism > Energy metabolism

Assimilatory nitrate reduction, nitrate => ammonia (module M00531, partly present)
1) Nitrate => Nitrite. Nitrite + H2O + 2 Oxidized ferredoxin <=> Nitrate + 2 Reduced ferredoxin (R00791, EC 1.7.7.2). Catalysed by ferredoxin-nitrate reductase: KZP23_09795.
2) Nitrite => Ammonia. Ammonia + 3 NAD+ + 2 H2O <=> Nitrite + 3 NADH + 3 H+ (R00787, EC 1.7.1.15). Catalysed by nitrite reductase (NADH) large subunit: nirB (KZP23_09735); nitrite reductase (NADH) small subunit: nirD (KZP23_09730).

Further reactions
- Nitric oxide => Nitrous oxide. 2 Nitric oxide + 2 Ferrocytochrome c + 2 H+ <=> Nitrous oxide + 2 Ferricytochrome c + H2O (R00294, EC 1.7.2.5). Catalysed by nitric oxide reductase subunit B: KZP23_22095.
- Nitrous oxide => Nitrogen. Nitrogen + 2 Ferricytochrome c + H2O <=> Nitrous oxide + 2 Ferrocytochrome c + 2 H+ (R02804, EC 1.7.2.4). Catalysed by nitrous-oxide reductase: nosZ (KZP23_22130).
- Nitrite => Ammonia. Ammonia + 2 H2O + 6 Ferricytochrome c <=> Nitrite + 6 Ferrocytochrome c + 6 H+ (R05712, EC 1.7.2.2). Catalysed by nitrite reductase (cytochrome c-552): nrfA (KZP23_06285); cytochrome c nitrite reductase small subunit: nrfH (KZP23_06280).
- Ammonia => L-Glutamine. ATP + L-Glutamate + Ammonia <=> ADP + Orthophosphate + L-Glutamine (R00253, EC 6.3.1.2). Catalysed by glutamine synthetase: KZP23_11820.
- L-Glutamate <=> Ammonia. L-Glutamate + NAD+ + H2O <=> 2-Oxoglutarate + Ammonia + NADH + H+ (R00243, EC 1.4.1.3). Catalysed by glutamate dehydrogenase (NAD(P)+): KZP23_07465.
- L-Glutamate <=> Ammonia. L-Glutamate + NADP+ + H2O <=> 2-Oxoglutarate + Ammonia + NADPH + H+ (R00248, EC 1.4.1.13, 1.4.1.3). Catalysed by glutamate dehydrogenase (NAD(P)+): KZP23_07465; glutamate synthase (NADPH) large chain: gltB (KZP23_05180); glutamate synthase (NADPH) small chain: KZP23_05185.
- L-Glutamine => L-Glutamate. 2 L-Glutamate + NADP+ <=> L-Glutamine + 2-Oxoglutarate + NADPH + H+ (R00114, EC 1.4.1.13). Catalysed by glutamate synthase (NADPH) large chain: gltB; glutamate synthase (NADPH) small chain: KZP23_05185.
- CO2 => HCO3-. HCO3- + H+ <=> CO2 + H2O (R10092, EC 4.2.1.1). Catalysed by carbonic anhydrase: KZP23_15170, KZP23_20775.

Other genes on the map
- KZP23_09800: NarK family nitrate/nitrite MFS transporter [K02575]
- KZP23_06225: ABC transporter substrate-binding protein [K15576]
- KZP23_06220: ABC transporter permease [K15577]
- KZP23_06210: ABC transporter ATP-binding protein [K15579]
